Peptidyl-diphthamide biosynthesis in Saccharomyces cerevisiae RM11-1a

Class: Protein modification. Proteins placed by automatic annotation (unreviewed entries).

Member: 2-(3-amino-3-carboxypropyl)histidine synthase (EC 2.5.1.108). Genes: SCRG_05275 (B3LTV0)
  L-histidyl-[translation elongation factor 2] + S-adenosyl-L-methionine = 2-[(3S)-amino-3-carboxypropyl]-L-histidyl-[translation elongation factor 2] + S-methyl-5'-thioadenosine + H(+) [RHEA:36783]
Member: diphthine methyl ester synthase (EC 2.1.1.314). Genes: SCRG_04132 (B3RH65)
  2-[(3S)-amino-3-carboxypropyl]-L-histidyl-[translation elongation factor 2] + 4 S-adenosyl-L-methionine = diphthine methyl ester-[translation elongation factor 2] + 4 S-adenosyl-L-homocysteine + 3 H(+) [RHEA:42652]
Member. Genes: SCRG_03031 (B3LNK4)
  2 [3Fe-4S](0)-[protein] + 2 Fe(2+)-[Dph3] + NADH = 2 [4Fe-4S](1+)-[protein] + 2 [Dph3] + NAD(+) + H(+) [RHEA:71239]
  [3Fe-4S](1+)-[protein] + Fe(2+)-[Dph3] = [3Fe-4S](0)-[protein] + Fe(3+)-[Dph3] [RHEA:71235]
Other members. Genes: SCRG_03837 (B3LQR4)
